superpathway of fatty acid biosynthesis II (plant)

Organism: Oryza nivara
Source: OnivaraCyc enzyme list, placed on PMN pathways by enzyme name (computationally predicted pathway/genome database)

Identifier: PWY-5156
Pathway class: Fatty Acid Biosynthesis
Sub-pathways: palmitate biosynthesis II (bacteria and plants); oleate biosynthesis I (plants); fatty acid biosynthesis initiation I
Evidence in the reference record: computational

Summary (from the reference record of this pathway):
Fatty acid biosynthesis in plants mainly occurs in plastids, although mitochondria are also capable to synthesize fatty acids[PMID 14660674]. The active sites for fatty acid biosynthesis are photosynthetic leaf mesophyll cells, seeds, and oil-accumulating fruits. In plants, the initial condensation of an acetyl group and a malonyl group to give rise to acetoacetyl-ACP is carried out by the condensing enzyme isoform KAS III. The enzyme specifically uses the substrates acetyl-CoA and malonyl-ACP. There is no evidence for the existence, or physiological significance if exists, of a bacterial version of the initial condensation reaction, which utilizes acetyl-ACP and malonyl-ACP[PMID 12624762]. Acetoacetyl-ACP (a beta-ketoacyl-ACP) then enters the elongation cycle, composed of four reactions. One cycle extends the chain length of an acyl-ACP by two carbon units using malonyl-ACP as the carbon donor. The condensing enzyme isoforms KASI and KASII are responsible for elongation steps from C4 to C16, and from C16 to C18, respectively. Unlike their bacterial counterparts, plants KAS I and KAS II do not accept unsaturated acyl-ACP substrates. In most plants, the primary products of the fatty acid elongation cycle are 16:0-ACP and 18:0-ACP. The first double bond is then introduced to 18:0-ACP by delta9 18:0-ACP desaturase, which is ubiquitous to all plants. Additional double bonds are inserted to oleate and palmitate after they are incorporated into lipids (glycolipid desaturation, phospholipid desaturation). Plants also contain very long-chain fatty acids (chain length larger than 18). The additional chain elongation occurs via the very long chain fatty acid biosynthesis pathway (very long chain fatty acid biosynthesis I) located in the ER. Free fatty acids are released from acyl-ACPs and are exported out of plastids.

Reaction steps:
[fatty acid biosynthesis initiation I]
1. acetyl-CoA + a [carboxyl-carrier protein dimer]-N6-carboxybiotinyl-L-lysine => malonyl-CoA + a [biotin carboxyl-carrier-protein dimer]-N6-biotinyl-L-lysine (EC 2.1.3.15; RXN0-5055)
   no enzyme is linked to this step in the database
2. malonyl-CoA + a soluble [acyl-carrier protein] => coenzyme A + a malonyl-[acp] (EC 2.3.1.39; MALONYL-COA-ACP-TRANSACYL-RXN)
   enzyme: [acyl-carrier-protein] S-malonyltransferase, encoded by ONIVA10G03260, ONIVA03G15190
3. acetyl-CoA + a malonyl-[acp] + H+ => an acetoacetyl-[acp] + coenzyme A + CO2 (EC 2.3.1.180; 2.3.1.180-RXN)
   enzyme: beta-ketoacyl-ACP synthase, encoded by ONIVA08G06690
[palmitate biosynthesis II (bacteria and plants)]
4. an acetoacetyl-[acp] + NADPH + H+ => a (3R)-3-hydroxybutanoyl-[acp] + NADP+ (EC 1.1.1.100; RXN-9514)
   no enzyme is linked to this step in the database
5. a (3R)-3-hydroxybutanoyl-[acp] => H2O + a (2E)-but-2-enoyl-[acp] (EC 4.2.1.59; 4.2.1.58-RXN)
   no enzyme is linked to this step in the database
6. a (2E)-but-2-enoyl-[acp] + NADH + H+ => a butanoyl-[acp] + NAD+ (EC 1.3.1.9; RXN-9657)
   no enzyme is linked to this step in the database
7. a butanoyl-[acp] + a malonyl-[acp] + H+ => a 3-oxohexanoyl-[acp] + CO2 + a soluble [acyl-carrier protein] (EC 2.3.1.179, 2.3.1.41; RXN-9516)
   no enzyme is linked to this step in the database
8. a 3-oxohexanoyl-[acp] + NADPH + H+ => a (3R)-3-hydroxyhexanoyl-[acp] + NADP+ (EC 1.1.1.100; RXN-9518)
   no enzyme is linked to this step in the database
9. a (3R)-3-hydroxyhexanoyl-[acp] => a (2E)-hex-2-enoyl-[acp] + H2O (EC 4.2.1.59; RXN-9520)
   no enzyme is linked to this step in the database
10. a (2E)-hex-2-enoyl-[acp] + NADH + H+ => a hexanoyl-[acp] + NAD+ (EC 1.3.1.9; RXN-9658)
   no enzyme is linked to this step in the database
11. a hexanoyl-[acp] + a malonyl-[acp] + H+ => a 3-oxooctanoyl-[acp] + CO2 + a soluble [acyl-carrier protein] (EC 2.3.1.179, 2.3.1.41; RXN-9523)
   no enzyme is linked to this step in the database
12. a 3-oxooctanoyl-[acp] + NADPH + H+ => a (3R)-3-hydroxyoctanoyl-[acp] + NADP+ (EC 1.1.1.100; RXN-9524)
   no enzyme is linked to this step in the database
13. a (3R)-3-hydroxyoctanoyl-[acp] => a (2E)-oct-2-enoyl-[acp] + H2O (EC 4.2.1.59; 4.2.1.59-RXN)
   no enzyme is linked to this step in the database
14. a (2E)-oct-2-enoyl-[acp] + NADH + H+ => an octanoyl-[acp] + NAD+ (EC 1.3.1.9; RXN-9659)
   no enzyme is linked to this step in the database
15. an octanoyl-[acp] + a malonyl-[acp] + H+ => a 3-oxodecanoyl-[acp] + CO2 + a soluble [acyl-carrier protein] (EC 2.3.1.179, 2.3.1.41; RXN-9527)
   no enzyme is linked to this step in the database
16. a 3-oxodecanoyl-[acp] + NADPH + H+ => a (3R)-3-hydroxydecanoyl-[acp] + NADP+ (EC 1.1.1.100; RXN-9528)
   no enzyme is linked to this step in the database
17. a (3R)-3-hydroxydecanoyl-[acp] => a (2E)-dec-2-enoyl-[acp] + H2O (EC 4.2.1.59; RXN-9655)
   no enzyme is linked to this step in the database
18. a (2E)-dec-2-enoyl-[acp] + NADH + H+ => a decanoyl-[acp] + NAD+ (EC 1.3.1.9; RXN-9660)
   no enzyme is linked to this step in the database
19. a decanoyl-[acp] + a malonyl-[acp] + H+ => a 3-oxododecanoyl-[acp] + CO2 + a soluble [acyl-carrier protein] (EC 2.3.1.179, 2.3.1.41; RXN-9531)
   no enzyme is linked to this step in the database
20. a 3-oxododecanoyl-[acp] + NADPH + H+ => a (3R)-3-hydroxydodecanoyl-[acp] + NADP+ (EC 1.1.1.100; RXN-9532)
   no enzyme is linked to this step in the database
21. a (3R)-3-hydroxydodecanoyl-[acp] => a (2E)-dodec-2-enoyl-[acp] + H2O (EC 4.2.1.59; RXN-9533)
   no enzyme is linked to this step in the database
22. a (2E)-dodec-2-enoyl-[acp] + NADH + H+ => a dodecanoyl-[acp] + NAD+ (EC 1.3.1.9; RXN-9661)
   no enzyme is linked to this step in the database
23. a dodecanoyl-[acp] + a malonyl-[acp] + H+ => a 3-oxotetradecanoyl-[acp] + CO2 + a soluble [acyl-carrier protein] (EC 2.3.1.41, 2.3.1.179; RXN-9535)
   no enzyme is linked to this step in the database
24. a 3-oxotetradecanoyl-[acp] + NADPH + H+ => a (3R)-3-hydroxytetradecanoyl-[acp] + NADP+ (EC 1.1.1.100; RXN-9536)
   no enzyme is linked to this step in the database
25. a (3R)-3-hydroxytetradecanoyl-[acp] => a (2E)-tetradec-2-enoyl-[acp] + H2O (EC 4.2.1.59; RXN-9537)
   no enzyme is linked to this step in the database
26. a (2E)-tetradec-2-enoyl-[acp] + NADH + H+ => a myristoyl-[acp] + NAD+ (EC 1.3.1.9; RXN-9662)
   no enzyme is linked to this step in the database
27. a myristoyl-[acp] + a malonyl-[acp] + H+ => a 3-oxohexadecanoyl-[acp] + CO2 + a soluble [acyl-carrier protein] (EC 2.3.1.179, 2.3.1.41; RXN-9539)
   no enzyme is linked to this step in the database
28. a 3-oxohexadecanoyl-[acp] + NADPH + H+ => a (3R)-3-hydroxyhexadecanoyl-[acp] + NADP+ (EC 1.1.1.100; RXN-9540)
   no enzyme is linked to this step in the database
29. a (3R)-3-hydroxyhexadecanoyl-[acp] => H2O + a (2E)-hexadec-2-enoyl-[acp] (EC 4.2.1.59; 4.2.1.61-RXN)
   no enzyme is linked to this step in the database
30. a (2E)-hexadec-2-enoyl-[acp] + NADH + H+ => a palmitoyl-[acp] + NAD+ (EC 1.3.1.9; RXN-9663)
   no enzyme is linked to this step in the database
31. a palmitoyl-[acp] + H2O => palmitate + a soluble [acyl-carrier protein] + H+ (EC 3.1.2.14; RXN-9549)
   no enzyme is linked to this step in the database
32. palmitate + coenzyme A + ATP => palmitoyl-CoA + diphosphate + AMP (EC 6.2.1.3; RXN-9623)
   enzyme: palmitate-CoA ligase, encoded by ONIVA06G03690, ONIVA06G05170, ONIVA01G30470, ONIVA01G28390, ONIVA05G11870, ONIVA12G03850, ONIVA12G02330, ONIVA05G02180, ONIVA11G17100, ONIVA11G04410
33. a dodecanoyl-[acp] + H2O => a soluble [acyl-carrier protein] + laurate + H+ (EC 3.1.2.21; 3.1.2.21-RXN)
   no enzyme is linked to this step in the database
   follows step 22
34. laurate + coenzyme A + ATP => lauroyl-CoA + diphosphate + AMP (EC 6.2.1.2, 6.2.1.3; RXN-16393)
   no enzyme is linked to this step in the database
[stearate biosynthesis II (bacteria and plants)]
35. a palmitoyl-[acp] + malonyl-CoA + H+ => a 3-oxooctadecanoyl-[acp] + CO2 + coenzyme A (EC 2.3.1.41; RXN-9632)
36. a 3-oxooctadecanoyl-[acp] + NADPH + H+ => a (3R)-3-hydroxyoctadecanoyl-[acp] + NADP+ (EC 1.1.1.100; RXN-9633)
37. a (3R)-3-hydroxyoctadecanoyl-[acp] => a (2E)-octadec-2-enoyl-[acp] + H2O (EC 4.2.1.59; RXN-9634)
38. a (2E)-octadec-2-enoyl-[acp] + NADH + H+ => a stearoyl-[acp] + NAD+ (EC 1.3.1.9; RXN-9635)
39. a stearoyl-[acp] + H2O => stearate + a soluble [acyl-carrier protein] + H+ (EC 3.1.2.14; RXN-9548)
40. stearate + coenzyme A + ATP => stearoyl-CoA + AMP + diphosphate (EC 6.2.1.3; RXN-16380)
[oleate biosynthesis I (plants)]
41. a stearoyl-[acp] + 2 reduced ferredoxin [iron-sulfur] cluster + dioxygen + 2 H+ => an oleoyl-[acp] + 2 oxidized ferredoxin [iron-sulfur] cluster + 2 H2O (EC 1.14.19.2; RXN-7903)
   enzyme: stearoyl-[acyl-carrier-protein] 9-desaturase, encoded by ONIVA02G19190, ONIVA09G09000, ONIVA08G05720, ONIVA08G05750, ONIVA01G47150, ONIVA03G23530, ONIVA01G44210
42. an oleoyl-[acp] + H2O => a soluble [acyl-carrier protein] + oleate + H+ (EC 3.1.2.14; 3.1.2.14-RXN)
   enzyme: Oleoyl-[acyl-carrier-protein] hydrolase, encoded by ONIVA02G28260, ONIVA06G03830, ONIVA10G03260, ONIVA09G16720, ONIVA01G18590, ONIVA06G23780
43. oleate + coenzyme A + ATP => oleoyl-CoA + AMP + diphosphate (EC 6.2.1.3; RXN-9644)
   enzyme: acyl-CoA synthetase, encoded by ONIVA06G03690, ONIVA06G05170, ONIVA01G30470, ONIVA01G28390, ONIVA05G11870, ONIVA12G03850, ONIVA12G02330, ONIVA05G02180, ONIVA11G17100, ONIVA11G04410

Genes (25): ONIVA10G03260, ONIVA03G15190, ONIVA08G06690, ONIVA06G03690, ONIVA06G05170, ONIVA01G30470, ONIVA01G28390, ONIVA05G11870, ONIVA12G03850, ONIVA12G02330, ONIVA05G02180, ONIVA11G17100, ONIVA11G04410, ONIVA02G19190, ONIVA09G09000, ONIVA08G05720, ONIVA08G05750, ONIVA01G47150, ONIVA03G23530, ONIVA01G44210, ONIVA02G28260, ONIVA06G03830, ONIVA09G16720, ONIVA01G18590, ONIVA06G23780
